# Cell cycle organisation > cytokinesis > cell-plate formation > SNARE cell-plate vesicle fusion complex > R-SNARE component VAMP721/VAMP722

Organism: Malus domestica
Source: MapMan bin assignment (PLAZA 5.0)

Genes assigned to this bin (8):
- MD04G1003900
- MD16G1170600
- MD05G1177800
- MD13G1169400
- MD05G1255000
- MD10G1235100
- MD00G1099600
- MD10G1166000

Identifier: 13.4.2.3.4
Parent bin: Cell cycle organisation > cytokinesis > cell-plate formation > SNARE cell-plate vesicle fusion complex
